Lipoprotein biosynthesis (diacylglyceryl transfer) in Salinicola socius

Class: Protein modification. Proteins placed by automatic annotation (unreviewed entries).

Member: phosphatidylglycerol--prolipoprotein diacylglyceryl transferase (EC 2.5.1.145). Genes: lgt (BTW07_16095, A0A1Q8SNT1)
  L-cysteinyl-[prolipoprotein] + a 1,2-diacyl-sn-glycero-3-phospho-(1'-sn-glycerol) = an S-1,2-diacyl-sn-glyceryl-L-cysteinyl-[prolipoprotein] + sn-glycerol 1-phosphate + H(+) [RHEA:56712]
